A KEGG organism pathway
Organism: Commensalibacter melissae ESL0284 (Prokaryotes > Bacteria > Alphaproteobacteria > Commensalibacter)
Derived from the reference map by orthology, which does not show that the pathway is active here.

Reaction sequence 1
1. Acetyl-CoA <=> Acetyl phosphate. Acetyl-CoA + Orthophosphate <=> CoA + Acetyl phosphate (R00230, EC 2.3.1.8). Catalysed by phosphate acetyltransferase: GN303_02430.
2. Acetyl phosphate <=> Acetate. ATP + Acetate <=> ADP + Acetyl phosphate (R00315, EC 2.7.2.1). Catalysed by acetate kinase: GN303_04510.

Further reactions
Acetyl-CoA => Malonyl-CoA. ATP + Acetyl-CoA + HCO3- <=> ADP + Orthophosphate + Malonyl-CoA (R00742, EC 6.4.1.2). Catalysed by acetyl-CoA carboxylase, biotin carboxylase subunit: accC (GN303_00330); acetyl-CoA carboxylase carboxyl transferase subunit alpha: GN303_06255; acetyl-CoA carboxylase carboxyl transferase subunit beta: GN303_08560; acetyl-CoA carboxylase biotin carboxyl carrier protein: accB (GN303_00325).
Succinate <=> Fumarate. Quinone + Succinate <=> Hydroquinone + Fumarate (R02164, EC 1.3.5.1). Catalysed by succinate dehydrogenase flavoprotein subunit: GN303_08125; succinate dehydrogenase cytochrome b subunit: sdhC (GN303_08115); succinate dehydrogenase membrane anchor subunit: sdhD (GN303_08120).
Fumarate <=> (S)-Malate. (S)-Malate <=> Fumarate + H2O (R01082, EC 4.2.1.2). Catalysed by fumarate hydratase, class II: fumC (GN303_06045).
Acetyl-CoA => Pyruvate. 2 Reduced ferredoxin + Acetyl-CoA + CO2 + 2 H+ <=> 2 Oxidized ferredoxin + Pyruvate + CoA (R01196, EC 1.2.7.1). Catalysed by pyruvate-ferredoxin/flavodoxin oxidoreductase: nifJ (GN303_00515).
Acetyl-CoA => Pyruvate. Pyruvate + CoA + Oxidized flavodoxin <=> Acetyl-CoA + CO2 + Reduced flavodoxin (R10866, EC 1.2.8.1). Catalysed by pyruvate-ferredoxin/flavodoxin oxidoreductase: nifJ.
Phosphoenolpyruvate => Oxaloacetate. Orthophosphate + Oxaloacetate <=> H2O + Phosphoenolpyruvate + CO2 (R00345, EC 4.1.1.31). Catalysed by phosphoenolpyruvate carboxylase: GN303_03930.
Isocitrate => cis-Aconitate. Isocitrate <=> cis-Aconitate + H2O (R01900, EC 4.2.1.3). Catalysed by aconitate hydratase: acnA (GN303_08280).
cis-Aconitate => Citrate. Citrate <=> cis-Aconitate + H2O (R01325, EC 4.2.1.3). Catalysed by aconitate hydratase: acnA.
10-Formyltetrahydrofolate => 5,10-Methenyltetrahydrofolate. 5,10-Methenyltetrahydrofolate + H2O <=> 10-Formyltetrahydrofolate + H+ (R01655, EC 3.5.4.9). Catalysed by methylenetetrahydrofolate dehydrogenase (NADP+) / methenyltetrahydrofolate cyclohydrolase: folD (GN303_07980).
5,10-Methenyltetrahydrofolate => 5,10-Methylenetetrahydrofolate. 5,10-Methylenetetrahydrofolate + NADP+ <=> 5,10-Methenyltetrahydrofolate + NADPH (R01220, EC 1.5.1.5). Catalysed by methylenetetrahydrofolate dehydrogenase (NADP+) / methenyltetrahydrofolate cyclohydrolase: folD.

Compounds on the reference map, across all species
CO2; Pyruvate; Acetyl-CoA; 2-Oxoglutarate; Acetate; Oxaloacetate; Succinate; Glyoxylate; Formate; Phosphoenolpyruvate; Malonyl-CoA; Succinyl-CoA; Propanoyl-CoA; Tetrahydrofolate; Fumarate; 5,10-Methylenetetrahydrofolate; (S)-Malate; Citrate; 3-Oxopropanoate; Acetyl phosphate; Succinate semialdehyde; 10-Formyltetrahydrofolate; CO; HCO3-; Isocitrate; Acetoacetyl-CoA; cis-Aconitate; 5-Methyltetrahydrofolate; 5,10-Methenyltetrahydrofolate; (3S)-Citryl-CoA; (S)-Methylmalonyl-CoA; Crotonoyl-CoA; Propenoyl-CoA; 4-Hydroxybutanoic acid; (3S)-Citramalyl-CoA; 3-Hydroxypropanoate; (S)-3-Hydroxybutanoyl-CoA; (R)-Methylmalonyl-CoA; L-Malyl-CoA; 3-Hydroxypropionyl-CoA; L-erythro-3-Methylmalyl-CoA; 2-Methylfumaryl-CoA; 4-Hydroxybutyryl-CoA; 3-Methylfumaryl-CoA

This pathway is Carbon fixation pathways in prokaryotes - Commensalibacter melissae ESL0284.
KEGG pathway comm00720
Class: Metabolism > Energy metabolism

Carbon fixation is an important pathway for autotrophs living in various environments. Plants and cyanobacteria fix CO2 as organic compounds using solar energy mainly by the reductive pentose phosphate cycle (also called Calvin cycle, Calvin-Benson cycle, or Calvin-Benson-Bassham cycle). There are, at least, five additional carbon fixation pathways known to exist in autotrophic bacteria and archaea, which differ in reducing compounds, energy source, and oxygen sensitivity of enzymes. (i) The reductive citric acid cycle (Arnon-Buchanan cycle) is found in microaerophiles and anaerobes, such as green sulfur bacteria. In one complete turn of this cycle, four molecules of CO2 are fixed by the enzymes that are sensitive to oxygen, resulting in the production of one molecule of oxaloacetate, which is itself an intermediate of the cycle. (ii) The reductive acetyl-CoA pathway (Wood-Ljungdahl pathway) is found in strictly anaerobic bacteria and archaea (Proteobacteria, Planctomycetes, Spirochaetes, and Euryarchaeota), some of which are methane-forming. A bifunctional enzyme, carbon monoxide dehydrogenase/acetyl-CoA synthase, catalyzes the reactions from CO2 to CO and from CO2 to a methyl group, and then to generate acetyl-CoA. (iii) The 3-hydroxypropionate bicycle is found in some green non-sulphur bacteria of the family Chloroflexaceae. In one complete turn of this bicycle, three molecules of bicarbonate are converted into one molecule of pyruvate. In addition, this bicycle provides the secondary benefit of useful intermediates for biosynthesis: acetyl-CoA, glyoxylate, and succinyl-CoA. (iv) The hydroxypropionate-hydroxybutyrate cycle is found in aerobic Crenarchaeota, Acidianus, Metallosphaera, and Sulfolobales. Some of the intermediates and the carboxylation reactions are the same as in the 3-hydroxypropionate bicycle. One complete turn of this cycle generates two molecules of acetyl-CoA, one of which is reutilized in the the cycle and the other is removed for cell material biosynthesis. (v) The dicarboxylate-hydroxybutyrate cycle was named after its intermediates: succinate (a kind of dicarboxylate) and hydroxybutyrate. This cycle has been found only in Ignicoccus hospitals, a strictly anaerobic hyperthermophilic archaea. Recent genome study suggests that this cycle may exist in Desulfurococcales (to which Ignicoccus belongs) and Thermoproteales (a taxon close to the origin of archaea). The first half of the cycle, from acetyl-CoA to succinate-CoA, corresponds to the reductive citric acid cycle and the latter half of the cycle, from succinate-CoA to two molecules of acetyl-CoA, corresponds to the hydroxypropionate-hydroxybutyrate cycle.

Modules complete in this genome
Phosphate acetyltransferase-acetate kinase pathway, acetyl-CoA => acetate (M00579)

Related pathways
Carbon fixation by Calvin cycle
